Organism: Capsella rubella
Source: PlantRegMap
Method: promoter motif matches that lie in conserved elements or pass the FunTFBS conservation filter

Targets with a functional binding site (FunTFBS) (62):
Carubv10000556m.g, Carubv10001249m.g, Carubv10002243m.g, Carubv10002274m.g, Carubv10003294m.g, Carubv10003514m.g, Carubv10003659m.g, Carubv10003887m.g, Carubv10004619m.g, Carubv10004955m.g, Carubv10005044m.g, Carubv10005096m.g, Carubv10005477m.g, Carubv10005547m.g, Carubv10006847m.g, Carubv10007181m.g, Carubv10007275m.g, Carubv10007314m.g, Carubv10007678m.g, Carubv10008078m.g, Carubv10008520m.g, Carubv10008607m.g, Carubv10010464m.g, Carubv10011033m.g, Carubv10011830m.g,
Carubv10012045m.g, Carubv10013409m.g, Carubv10013830m.g, Carubv10014254m.g, Carubv10014639m.g, Carubv10014688m.g, Carubv10015190m.g, Carubv10015626m.g, Carubv10015789m.g, Carubv10015955m.g, Carubv10016101m.g, Carubv10016231m.g, Carubv10018964m.g, Carubv10019105m.g, Carubv10019500m.g, Carubv10019533m.g, Carubv10021137m.g, Carubv10021554m.g, Carubv10021921m.g, Carubv10022897m.g, Carubv10023769m.g, Carubv10023777m.g, Carubv10024108m.g, Carubv10024446m.g, Carubv10024477m.g,
Carubv10024975m.g, Carubv10025159m.g, Carubv10025194m.g, Carubv10025527m.g, Carubv10026237m.g, Carubv10026355m.g, Carubv10026964m.g, Carubv10028022m.g, Carubv10028035m.g, Carubv10028468m.g, Carubv10028522m.g, Carubv10028650m.g

Targets with a motif in a conserved element (207):
Carubv10008193m.g, Carubv10028458m.g, Carubv10007391m.g, Carubv10027623m.g, Carubv10024140m.g, Carubv10012463m.g, Carubv10013439m.g, Carubv10000405m.g, Carubv10003494m.g, Carubv10018855m.g, Carubv10015794m.g, Carubv10019901m.g, Carubv10006502m.g, Carubv10006447m.g, Carubv10010585m.g, Carubv10018034m.g, Carubv10024641m.g, Carubv10019439m.g, Carubv10011515m.g, Carubv10016286m.g, Carubv10013196m.g, Carubv10028656m.g, Carubv10017427m.g, Carubv10003211m.g, Carubv10006254m.g,
Carubv10006593m.g, Carubv10012727m.g, Carubv10002580m.g, Carubv10002795m.g, Carubv10027160m.g, Carubv10020692m.g, Carubv10011673m.g, Carubv10022424m.g, Carubv10014462m.g, Carubv10026454m.g, Carubv10013010m.g, Carubv10013564m.g, Carubv10018146m.g, Carubv10024649m.g, Carubv10012068m.g, Carubv10005417m.g, Carubv10016670m.g, Carubv10019792m.g, Carubv10020432m.g, Carubv10003388m.g, Carubv10017168m.g, Carubv10008817m.g, Carubv10028595m.g, Carubv10028342m.g, Carubv10001538m.g,
Carubv10003677m.g, Carubv10006680m.g, Carubv10002812m.g, Carubv10026643m.g, Carubv10014093m.g, Carubv10018894m.g, Carubv10005373m.g, Carubv10018192m.g, Carubv10016625m.g, Carubv10024339m.g, Carubv10012662m.g, Carubv10027795m.g, Carubv10009612m.g, Carubv10018501m.g, Carubv10007815m.g, Carubv10009726m.g, Carubv10024939m.g, Carubv10028494m.g, Carubv10006425m.g, Carubv10007207m.g, Carubv10025585m.g, Carubv10011627m.g, Carubv10027116m.g, Carubv10007212m.g, Carubv10025358m.g,
Carubv10018764m.g, Carubv10015744m.g, Carubv10015587m.g, Carubv10018580m.g, Carubv10003314m.g, Carubv10011509m.g, Carubv10002418m.g, Carubv10005471m.g, Carubv10007649m.g, Carubv10018592m.g, Carubv10009215m.g, Carubv10022550m.g, Carubv10021347m.g, Carubv10003840m.g, Carubv10020684m.g, Carubv10012174m.g, Carubv10024687m.g, Carubv10012069m.g, Carubv10022337m.g, Carubv10010864m.g, Carubv10015582m.g, Carubv10003468m.g, Carubv10026884m.g, Carubv10003645m.g, Carubv10021397m.g,
Carubv10011926m.g, Carubv10006808m.g, Carubv10002334m.g, Carubv10003175m.g, Carubv10027532m.g, Carubv10017705m.g, Carubv10002857m.g, Carubv10016209m.g, Carubv10007756m.g, Carubv10021350m.g, Carubv10023529m.g, Carubv10017047m.g, Carubv10014065m.g, Carubv10005361m.g, Carubv10015693m.g, Carubv10024533m.g, Carubv10028461m.g, Carubv10012671m.g, Carubv10015940m.g, Carubv10013276m.g, Carubv10018384m.g, Carubv10015937m.g, Carubv10006728m.g, Carubv10006394m.g, Carubv10016234m.g,
Carubv10013257m.g, Carubv10007723m.g, Carubv10023678m.g, Carubv10007359m.g, Carubv10004397m.g, Carubv10001373m.g, Carubv10015240m.g, Carubv10015441m.g, Carubv10026679m.g, Carubv10015679m.g, Carubv10012832m.g, Carubv10007168m.g, Carubv10013589m.g, Carubv10022312m.g, Carubv10021060m.g, Carubv10021944m.g, Carubv10002806m.g, Carubv10002989m.g, Carubv10016143m.g, Carubv10009523m.g, Carubv10028550m.g, Carubv10015657m.g, Carubv10021719m.g, Carubv10010900m.g, Carubv10000434m.g,
Carubv10004347m.g, Carubv10005400m.g, Carubv10021150m.g, Carubv10002583m.g, Carubv10025299m.g, Carubv10010705m.g, Carubv10014760m.g, Carubv10019884m.g, Carubv10009491m.g, Carubv10026121m.g, Carubv10019115m.g, Carubv10020122m.g, Carubv10018616m.g, Carubv10027812m.g, Carubv10010260m.g, Carubv10003001m.g, Carubv10002742m.g, Carubv10024591m.g, Carubv10006857m.g, Carubv10007129m.g, Carubv10027509m.g, Carubv10012003m.g, Carubv10023708m.g, Carubv10003311m.g, Carubv10000563m.g,
Carubv10015013m.g, Carubv10003003m.g, Carubv10025821m.g, Carubv10007962m.g, Carubv10028296m.g, Carubv10028475m.g, Carubv10015465m.g, Carubv10012071m.g, Carubv10017729m.g, Carubv10023563m.g, Carubv10000319m.g, Carubv10022931m.g, Carubv10001139m.g, Carubv10001005m.g, Carubv10014228m.g, Carubv10003898m.g, Carubv10014004m.g, Carubv10019473m.g, Carubv10011730m.g, Carubv10002528m.g, Carubv10015607m.g, Carubv10011173m.g, Carubv10009101m.g, Carubv10011507m.g, Carubv10012877m.g,
Carubv10005807m.g, Carubv10017355m.g, Carubv10012893m.g, Carubv10009392m.g, Carubv10000813m.g, Carubv10027846m.g, Carubv10018510m.g

Regulon: Carubv10012163m.g targets
